Gravitropism under normal or artificial gravity environments

Organism: Erythranthe guttata
Source: Plant Reactome R-MGU-9826798; GO: gravitropism (GO:0009630)

Inferred computationally, by protein orthology, from the curated rice pathway; names of forms and residue numbers follow that pathway's proteins.

Part of: Responses to stimuli: abiotic stimuli and stresses
Sub-pathways:
- Regulation of seed germination and coleoptile growth under submergence and normal gravity environment
- Root gravitropism
- Shoot gravitropism: development, growth, and architecture of shoot in response to gravity

Genes (sub-pathways included) (77): Migut.A00123.1, Migut.A00205.1, Migut.A00238.1, Migut.A00578.1, Migut.A00712.1, Migut.A00920.1, Migut.A00996.1, Migut.A01097.1, Migut.B01518.1, Migut.C00380.1, Migut.D00811.1, Migut.D00823.1, Migut.D00857.1, Migut.D01166.1, Migut.D01545.1, Migut.D01706.1, Migut.D02043.1, Migut.D02293.1, Migut.E00294.1, Migut.E00429.1, Migut.E00456.1, Migut.E00464.1, Migut.E01298.1, Migut.E01334.1, Migut.F00171.1, Migut.F00206.1, Migut.F00249.1, Migut.F00381.1, Migut.F00382.1, Migut.F00551.1, Migut.F00601.1, Migut.F00688.1, Migut.F01004.1, Migut.F01057.1, Migut.F01147.1, Migut.F01148.1, Migut.F01149.1, Migut.F01150.1, Migut.F01151.1, Migut.F01162.1, Migut.G00025.1, Migut.G00309.1, Migut.H00528.1, Migut.H00890.1, Migut.H00928.1, Migut.H01590.1, Migut.H01718.1, Migut.H02246.1, Migut.I00299.1, Migut.I00678.1, Migut.I00737.1, Migut.I00761.1, Migut.J00613.1, Migut.J00824.1, Migut.J00975.1, Migut.J00978.1, Migut.J01508.1, Migut.J01639.1, Migut.J01823.1, Migut.K00051.1, Migut.K00858.1, Migut.L00994.1, Migut.L01050.1, Migut.L01401.1, Migut.L01592.1, Migut.L01609.1, Migut.M00521.1, Migut.M00941.1, Migut.M01321.1, Migut.M01475.1, Migut.N00025.1, Migut.N02779.1, Migut.N02808.1, Migut.N02951.1, Migut.O00009.1, Migut.O00230.1, Migut.O00825.1
Oryza sativa Japonica Group genes: CPK13, CPK5, RBOHE, RBOHF